UMP biosynthesis via salvage pathway in Prevotella nigrescens CC14M

Class: Pyrimidine metabolism. Proteins placed by automatic annotation (unreviewed entries).

Sub-pathway: UMP from uridine
Step 1 of 1: uridine/cytidine kinase (EC 2.7.1.48). Genes: udk (HMPREF1173_00887, V8CNZ3)
  cytidine + ATP = CMP + ADP + H(+) [RHEA:24674]
  uridine + ATP = UMP + ADP + H(+) [RHEA:16825]
